EMBL GEMs Methylosarcina lacus LW14: Amino Acid Metabolism
Organism: Methylosarcina lacus LW14
3 reactions and 4 genes.
The model file names no subsystems; reactions are grouped by the subsystem or pathway that their identifiers have in BiGG, VMH, KEGG or MetaCyc, so a group may be only a fragment of its pathway.

1. L-alanine dehydrogenase (ALAD_L), EC 1.4.1.1
   L-Alanine + H2O + NAD+ → H+ + NADH + Ammonium + Pyruvate  (cytosol)
   Genes: WP_024297667.1

2. Ornithine transacetylase (ORNTAC), EC 2.3.1.35
   N2-Acetyl-L-ornithine + L-Glutamate ⇌ N-Acetyl-L-glutamate + Ornithine  (cytosol)
   Genes: WP_024296987.1 or WP_024299049.1

3. Phosphoserine:homoserine phosphotransferase (STPT1)
   L-Homoserine + O-Phospho-L-serine → O-Phospho-L-homoserine + L-Serine  (cytosol)
   Genes: WP_024299187.1